A KEGG organism pathway
Organism: Mycoplasma ovis (Prokaryotes > Bacteria > Mycoplasmatota > Mycoplasma)
The steps and any description are KEGG's general ones. This genome's genes are matched to them by orthology.
Only part of this genome's gene assignments is listed here.

## Reactions
* Nicotinate D-ribonucleotide <=> Deamino-NAD+. ATP + Nicotinate D-ribonucleotide <=> Diphosphate + Deamino-NAD+ (R03005, EC 2.7.7.18). Catalysed by nicotinate-nucleotide adenylyltransferase: OVS_01270.
* Nicotinate D-ribonucleoside <=> Nicotinate. Nicotinate D-ribonucleoside + Orthophosphate <=> Nicotinate + alpha-D-Ribose 1-phosphate + H+ (R02295, EC 2.4.2.1). Catalysed by purine-nucleoside phosphorylase: OVS_03715.
* Nicotinamide D-ribonucleotide <=> NAD+. ATP + Nicotinamide D-ribonucleotide <=> Diphosphate + NAD+ (R00137, EC 2.7.7.18). Catalysed by nicotinate-nucleotide adenylyltransferase: OVS_01270.
* Nicotinamide-beta-riboside <=> Nicotinamide. Nicotinamide-beta-riboside + Orthophosphate <=> Nicotinamide + alpha-D-Ribose 1-phosphate (R02294, EC 2.4.2.1). Catalysed by purine-nucleoside phosphorylase: OVS_03715.

Name of this pathway: Nicotinate and nicotinamide metabolism - Mycoplasma ovis
KEGG pathway mov00760
Class: Metabolism > Metabolism of cofactors and vitamins
